Aminoacyl-tRNA synthetases in Rhodospirillum rubrum ATCC 11170

Genome GCF_000013085.1 (Alphaproteobacteria); 22 of 26 orthologous groups present.

- AlaS, Alanyl-tRNA synthetase (COG0013; EC 6.1.1.7): RRU_RS14545 (WP_011390445.1, 883 aa)
- ArgS, Arginyl-tRNA synthetase (COG0018; EC 6.1.1.19): RRU_RS09235 (WP_011389532.1, 592 aa)
- AspS, Aspartyl-tRNA synthetase (COG0173; EC 6.1.1.12): RRU_RS10740 (WP_011389825.1, 606 aa)
- CysS, Cysteinyl-tRNA synthetase (COG0215; EC 6.1.1.16): RRU_RS03595 (WP_011388447.1, 459 aa)
- GatA, Asp-tRNAAsn/Glu-tRNAGln amidotransferase A subunit or related amidase (COG0154; EC 6.3.5.7): RRU_RS05145 (WP_011388738.1, 485 aa), RRU_RS16385 (WP_011390924.1, 500 aa)
- GatB, Asp-tRNAAsn/Glu-tRNAGln amidotransferase B subunit (COG0064): RRU_RS16380 (WP_011390923.1, 485 aa)
- GatC, Asp-tRNAAsn/Glu-tRNAGln amidotransferase C subunit (COG0721): RRU_RS16390 (WP_011390925.1, 95 aa)
- GlyS, Glycyl-tRNA synthetase beta subunit (COG0751; EC 6.1.1.14): RRU_RS15265 (WP_011390705.1, 721 aa)
- GlyQ, Glycyl-tRNA synthetase alpha subunit (COG0752; EC 6.1.1.14): RRU_RS15260 (WP_011390704.1, 295 aa)
- HisS, Histidyl-tRNA synthetase (COG0124; EC 6.1.1.21): RRU_RS03895 (WP_011388506.1, 415 aa)
- IleS, Isoleucyl-tRNA synthetase (COG0060; EC 6.1.1.5): RRU_RS15320 (WP_011390714.1, 940 aa)
- LeuS, Leucyl-tRNA synthetase (COG0495; EC 6.1.1.4): RRU_RS18750 (WP_011391378.1, 862 aa)
- LysS, Lysyl-tRNA synthetase (class I) (COG1384; EC 6.1.1.6): RRU_RS02640 (WP_014625957.1, 545 aa)
- MetG, Methionyl-tRNA synthetase (COG0143; EC 6.1.1.10): RRU_RS08825 (WP_011389391.1, 519 aa)
- PheS, Phenylalanyl-tRNA synthetase alpha subunit (COG0016; EC 6.1.1.20): RRU_RS18200 (WP_011391270.1, 358 aa)
- PheT, Phenylalanyl-tRNA synthetase beta subunit (COG0072; EC 6.1.1.20): RRU_RS18205 (WP_011391271.1, 800 aa)
- ProS, Prolyl-tRNA synthetase (COG0442; EC 6.1.1.15): RRU_RS08180 (WP_011389451.1, 435 aa)
- SerS, Seryl-tRNA synthetase (COG0172; EC 6.1.1.11): RRU_RS09190 (WP_011389523.1, 423 aa)
- TrpS, Tryptophanyl-tRNA synthetase (COG0180; EC 6.1.1.2): RRU_RS18265 (WP_011391282.1, 332 aa)
- TyrS, Tyrosyl-tRNA synthetase (COG0162; EC 6.1.1.1): RRU_RS10535 (WP_011389785.1, 418 aa)
- ThrS, Threonyl-tRNA synthetase (COG0441; EC 6.1.1.3): RRU_RS06170 (WP_011388933.1, 387 aa), RRU_RS18015 (WP_011391234.1, 643 aa)
- ValS, Valyl-tRNA synthetase (COG0525; EC 6.1.1.9): RRU_RS09325 (WP_011389549.1, 879 aa)
Not found in this genome: AsnS (COG0017), GRS1 (COG0423), LysU (COG1190), SepRS (COG2024)
